# Valine, leucine and isoleucine biosynthesis - Lysobacter arenosi
KEGG pathway lare00290
Organism: Lysobacter arenosi (Prokaryotes > Bacteria > other Gammaproteobacteria > Lysobacter)
The steps and any description are KEGG's general ones. This genome's genes are matched to them by orthology.
Only part of this genome's gene assignments is listed here.
Class: Metabolism > Amino acid metabolism

[Valine/isoleucine biosynthesis, pyruvate => valine / 2-oxobutanoate => isoleucine (module M00019, complete in this genome)]
(1) Pyruvate => (S)-2-Acetolactate. (S)-2-Acetolactate + CO2 <=> 2 Pyruvate (R00226, EC 2.2.1.6). Catalysed by acetolactate synthase I/II/III large subunit: HIV01_002190, HIV01_016860; acetolactate synthase II small subunit: HIV01_016855.
(2) (S)-2-Acetolactate <=> 3-Hydroxy-3-methyl-2-oxobutanoic acid (R05071, EC 1.1.1.86). Catalysed by ketol-acid reductoisomerase: ilvC (HIV01_016865).
(3) 3-Hydroxy-3-methyl-2-oxobutanoic acid <=> (R)-2,3-Dihydroxy-3-methylbutanoate. (R)-2,3-Dihydroxy-3-methylbutanoate + NADP+ <=> 3-Hydroxy-3-methyl-2-oxobutanoic acid + NADPH + H+ (R04440, EC 1.1.1.86). Catalysed by ketol-acid reductoisomerase: ilvC.
* Alternative to steps 2-3: (S)-2-Acetolactate => (R)-2,3-Dihydroxy-3-methylbutanoate. (R)-2,3-Dihydroxy-3-methylbutanoate + NADP+ <=> (S)-2-Acetolactate + NADPH + H+ (R04439, EC 1.1.1.86). Catalysed by ketol-acid reductoisomerase: ilvC.
(4) (R)-2,3-Dihydroxy-3-methylbutanoate => 3-Methyl-2-oxobutanoic acid. (R)-2,3-Dihydroxy-3-methylbutanoate <=> 3-Methyl-2-oxobutanoic acid + H2O (R04441, EC 4.2.1.9). Catalysed by dihydroxy-acid dehydratase: HIV01_016870.
(5) 3-Methyl-2-oxobutanoic acid => L-Valine. L-Valine + 2-Oxoglutarate <=> 3-Methyl-2-oxobutanoic acid + L-Glutamate (R01214, EC 2.6.1.42). Catalysed by branched-chain amino acid aminotransferase: HIV01_016850, HIV01_017585.
(6) New starting compound: 2-Oxobutanoate => (S)-2-Aceto-2-hydroxybutanoate. Pyruvate + 2-Oxobutanoate <=> (S)-2-Aceto-2-hydroxybutanoate + CO2 (R08648, EC 2.2.1.6). Catalysed by acetolactate synthase I/II/III large subunit: HIV01_002190, HIV01_016860; acetolactate synthase II small subunit: HIV01_016855.
(7) (S)-2-Aceto-2-hydroxybutanoate <=> (R)-3-Hydroxy-3-methyl-2-oxopentanoate (R05069, EC 1.1.1.86). Catalysed by ketol-acid reductoisomerase: ilvC.
(8) (R)-3-Hydroxy-3-methyl-2-oxopentanoate <=> (R)-2,3-Dihydroxy-3-methylpentanoate. (R)-2,3-Dihydroxy-3-methylpentanoate + NADP+ <=> (R)-3-Hydroxy-3-methyl-2-oxopentanoate + NADPH + H+ (R05068, EC 1.1.1.86). Catalysed by ketol-acid reductoisomerase: ilvC.
(9) (R)-2,3-Dihydroxy-3-methylpentanoate => (S)-3-Methyl-2-oxopentanoic acid. (R)-2,3-Dihydroxy-3-methylpentanoate <=> (S)-3-Methyl-2-oxopentanoic acid + H2O (R05070, EC 4.2.1.9). Catalysed by dihydroxy-acid dehydratase: HIV01_016870.
(10) (S)-3-Methyl-2-oxopentanoic acid => L-Isoleucine. L-Isoleucine + 2-Oxoglutarate <=> (S)-3-Methyl-2-oxopentanoic acid + L-Glutamate (R02199, EC 2.6.1.42). Catalysed by branched-chain amino acid aminotransferase: HIV01_016850, HIV01_017585.

[Leucine biosynthesis, 2-oxoisovalerate => 2-oxoisocaproate (module M00432, complete in this genome)]
(1) 3-Methyl-2-oxobutanoic acid + Acetyl-CoA => alpha-Isopropylmalate. alpha-Isopropylmalate + CoA <=> Acetyl-CoA + 3-Methyl-2-oxobutanoic acid + H2O (R01213, EC 2.3.3.13). Catalysed by 2-isopropylmalate synthase: HIV01_016840.
(2) alpha-Isopropylmalate <=> (2R,3S)-3-Isopropylmalate. alpha-Isopropylmalate <=> 2-Isopropylmaleate + H2O (R03968, EC 4.2.1.33). Catalysed by 3-isopropylmalate/(R)-2-methylmalate dehydratase large subunit: leuC (HIV01_016835); 3-isopropylmalate/(R)-2-methylmalate dehydratase small subunit: leuD (HIV01_016830). Then: (2R,3S)-3-Isopropylmalate <=> 2-Isopropylmaleate + H2O (R04001, EC 4.2.1.33). Catalysed by 3-isopropylmalate/(R)-2-methylmalate dehydratase large subunit: leuC; 3-isopropylmalate/(R)-2-methylmalate dehydratase small subunit: leuD.
(3) (2R,3S)-3-Isopropylmalate => 4-Methyl-2-oxopentanoate. (2R,3S)-3-Isopropylmalate + NAD+ <=> (2S)-2-Isopropyl-3-oxosuccinate + NADH + H+ (R04426, EC 1.1.1.85). Catalysed by 3-isopropylmalate dehydrogenase: leuB (HIV01_016825). Then: 4-Methyl-2-oxopentanoate + CO2 <=> (2S)-2-Isopropyl-3-oxosuccinate (R01652). Non-enzymatic.

[Isoleucine biosynthesis, pyruvate => 2-oxobutanoate (module M00535, partly present)]
(1) Pyruvate => (R)-2-Methylmalate. Reaction R07399.
(2) (R)-2-Methylmalate => 2-Methylmaleate. (R)-2-Methylmalate <=> 2-Methylmaleate + H2O (R03896, EC 4.2.1.35). Catalysed by 3-isopropylmalate/(R)-2-methylmalate dehydratase large subunit: leuC; 3-isopropylmalate/(R)-2-methylmalate dehydratase small subunit: leuD.
(3) 2-Methylmaleate => D-erythro-3-Methylmalate. 2-Methylmaleate + H2O <=> D-erythro-3-Methylmalate (R03898, EC 4.2.1.35). Catalysed by 3-isopropylmalate/(R)-2-methylmalate dehydratase large subunit: leuC; 3-isopropylmalate/(R)-2-methylmalate dehydratase small subunit: leuD.
(4) D-erythro-3-Methylmalate => 2-Oxobutanoate. 2-Oxobutanoate + CO2 + NADH + H+ <=> D-erythro-3-Methylmalate + NAD+ (R00994, EC 1.1.1.85). Catalysed by 3-isopropylmalate dehydrogenase: leuB.

[Further reactions]
* L-Threonine => 2-Oxobutanoate. L-Threonine <=> 2-Oxobutanoate + Ammonia (R00996, EC 4.3.1.19). Catalysed by threonine dehydratase: HIV01_013465, HIV01_016845.
* 3-Methyl-2-oxobutanoic acid <=> L-Valine. L-Valine + Pyruvate <=> 3-Methyl-2-oxobutanoic acid + L-Alanine (R01215, EC 2.6.1.66). Catalysed by alanine-synthesizing transaminase: HIV01_015650.
* 3-Methyl-2-oxobutanoic acid => L-Valine. L-Valine + H2O + NAD+ <=> 3-Methyl-2-oxobutanoic acid + Ammonia + NADH + H+ (R01434, EC 1.4.1.9). Catalysed by leucine dehydrogenase: HIV01_006785.
* (S)-3-Methyl-2-oxopentanoic acid => L-Isoleucine. L-Isoleucine + NAD+ + H2O <=> (S)-3-Methyl-2-oxopentanoic acid + Ammonia + NADH + H+ (R02196, EC 1.4.1.9). Catalysed by leucine dehydrogenase: HIV01_006785.
* L-Leucine <=> 4-Methyl-2-oxopentanoate. L-Leucine + H2O + NAD+ <=> 4-Methyl-2-oxopentanoate + Ammonia + NADH + H+ (R01088, EC 1.4.1.9). Catalysed by leucine dehydrogenase: HIV01_006785.
* L-Leucine <=> 4-Methyl-2-oxopentanoate. L-Leucine + 2-Oxoglutarate <=> 4-Methyl-2-oxopentanoate + L-Glutamate (R01090, EC 2.6.1.42). Catalysed by branched-chain amino acid aminotransferase: HIV01_016850, HIV01_017585.

[Modules complete in this genome]
* Valine/isoleucine biosynthesis, pyruvate => valine / 2-oxobutanoate => isoleucine (M00019)
* Isoleucine biosynthesis, threonine => 2-oxobutanoate => isoleucine (M00570)
* Leucine biosynthesis, 2-oxoisovalerate => 2-oxoisocaproate (M00432)
